Organism: Arabidopsis thaliana
Source: PlantRegMap
Method: promoter scan with the factor's binding motif, no further support

Genes with the motif in their promoter (387):
VPS20.1, iqd8, VFB1, AT5G52780, ELF5A-1, AT1G20120, AT2G21930, AT3G23760, COX10, AT1G01980, SFP1, NUDT21, PRPS20, AT5G36370, AT2G43120, GOA, AT3G26730, AT4G21920, AT3G15750, AT2G15695, AT2G02590, AT1G72410, AT1G30660, AT2G20562, AT4G26980,
AT1G32172, AT3G19400, TMT3, CPSRP54, AT5G36790, LigB, NET3A, AT3G43520, UBA1, SHOT1, CIPK13, AT5G57610, AT1G21480, AT5G27300, AT5G26690, NET2C, AT1G06650, AT5G51730, AT5G36659, AT5G35995, AT4G24565, AT2G24681, AT3G62190, AT3G07910, FdC1,
AT4G04630, AT2G07170, AT1G09310, AT5G36360, Mfl1, AT1G54420, ELIP1, ESP, AT3G47130, AT5G35690, AT1G34040, AT5G45475, AT5G02980, CNX5, AT4G04730, AT4G04614, AT5G36480, AT3G59470, AT5G02740, AT1G36272, AT1G55220, AT5G36310, AT4G16141, EDR2, PEX11D,
AT5G17360, IMPA-4, AT5G38620, AT4G18823, AGAL1, AT3G62560, AT5G50550, RALFL6, IMPA-8, UBP24, AT4G10955, SCD1, GSL12, AT4G24974, AT3G42565, HAM1, AT1G19376, AT5G48360, AT5G36470, AT2G19220, PRA1.G1, COR15B, TAF7, AT3G11100, AT5G46190,
AT4G30010, AT2G26810, PGLP1, AT1G47578, At17.1, AT5G36420, AT1G18745, AT2G12977, GPAT3, FRO4, AT1G65900, AT5G43560, PUX4, AT3G15740, AT3G30235, PAI2, AT1G76770, ABCB28, DMR6, AT2G42835, EMB976, AT1G12470, AT2G26135, PyrD, AT2G28710,
AT1G03935, AT3G62220, LPA66, AT2G27630, AT2G21440, ABIL2, LCR26, AT2G26190, ABCG32, AT3G42550, AT3G59923, AT1G14180, AT3G50790, AT2G28410, AT3G30370, AT4G17140, AT4G35610, AT5G36738, AT1G51980, AT4G05136, GRP20, SPP, PIRL4, AT3G13226, AT1G42480,
WAKL7, AT2G43890, AT3G44240, PP7, AT1G74780, AT3G06530, AT4G28740, AT5G36658, AT3G13898, AT3G27700, AT2G37520, AT5G36320, SSR16, AT1G49180, AT1G20280, AT4G03120, EXPB1, AT5G16220, AT1G64760, AT3G60340, AT5G36430, AT4G07820, AT4G16530, HPT1, AT1G36320,
P5CS1, AT3G43750, TED7, AT5G43920, AT5G13520, AT1G72060, AT1G75370, AT4G16500, AT5G50650, AT2G41250, AT3G22230, AT3G61826, AT3G30778, IRX15-L, IQD10, RING1, AT5G54100, PRS3, SOUL-1, ENDO5, AT2G24683, AT5G28040, UGT74F2, AT3G51500, LHCA3,
AT3G46220, AT2G04620, AT3G42725, AT5G17110, AHP5, TOC75-IV, AT3G10720, AT1G44820, AT3G15010, MSL2, AT3G46210, AT5G36400, AGL65, SWN, AT4G07868, AT4G05220, APY2, AT5G36661, AT1G57620, AT5G63040, PFK3, AT3G27930, AT4G12240, AT2G12935, AT5G45620,
AT5G20160, AT4G16510, SCAR4, AT5G16090, MEF8S, AT5G42660, AT1G68200, AT1G03070, AT4G29690, AT1G66290, DAF1, AT2G07692, AT5G10110, AT3G50751, AT3G53390, AT5G55131, RUS4, AT1G22885, AT2G41780, AT3G02125, AT1G77960, MIND, AT3G61827, AT5G36410, AT4G38670,
AT1G18470, AT4G31875, UGE5, PAG1, ACD11, TET14, AT5G23540, UGD2, AT1G29710, LrgB, AT3G13228, AT5G57400, AT3G62180, AT4G02190, PnsB2, AT5G50350, CCB3, AT3G03828, ATMG01300, AT3G04490, AT5G36350, AT1G59850, AT1G77310, AT5G03390, AT3G09680,
AT1G49940, AT5G36390, AT5G07570, BEH1, UMAMIT34, CLE9, AT5G25020, AT3G49725, SAP7, HMA1, BBX14, PFD6, AT3G21000, AT4G05460, AT5G36440, AT2G01250, AAT1, COL4, ATG8C, BGLU18, BOA, ATG8B, AT5G36550, AT4G19610, U6-29,
AT2G04700, AT1G51430, AGL76, AT4G12230, ACA6, AT3G29796, AT1G76185, TTL, NF-YC8, AT1G01570, AT1G76010, AT3G22220, AT3G44120, AT1G50603, AT1G01390, HKL1, MTPB1, AT1G04880, AT2G16660, BMY2, AT1G27385, AT1G48460, AT5G36340, AT5G36540, ERD7,
AT5G36450, Fh5, AT3G10080, SIGC, AT4G07524, AT5G36520, MIR406, AT4G29560, PD1, TTG2, FRU, AT3G18320, AT5G26060, EMB3111, AT5G23170, AT3G53600, AT2G01330, AT1G31940, AT5G36460, SIP4, AT2G14710, LECRKA4.1, AT3G25720, MLP328, AT4G39753,
AT5G04070, AT3G09690, AT5G02520, AT4G03965, PAP24, GA20OX3, AT2G45161, ORG4, AT3G56510, RPL9, AT3G12470, AT2G45730, LOS4, AT2G33855, EXP3, emb1644, AT4G13270, OASA1, PSAL, AT1G17270, AT5G36380, FED A, AT2G25510, AT1G72620, AT3G61390,
Pol{lambda}, LSH4, AT4G30900, AT5G10400, BARS1, AT3G11180, AT1G02110, AT4G03115, ERD1, AAE7, TY1, OFP4

Regulon: MYB70 targets
Transcription factor gene: AT2G23290
Family: MYB
Product: myb domain protein 70
